A KEGG organism pathway
Organism: Actinoalloteichus hymeniacidonis (Prokaryotes > Bacteria > Actinomycetota > Actinoalloteichus)
Projected from a reference pathway through KEGG orthologs, so not all of it need apply to this organism.

Reaction sequence 1:
(1) Acetyl-CoA + Oxaloacetate <=> Citrate. Citrate + CoA <=> Acetyl-CoA + H2O + Oxaloacetate (R00351, EC 2.3.3.1). Catalysed by citrate synthase: TL08_13225, TL08_13230, TL08_25105.
(2) Citrate <=> cis-Aconitate. Citrate <=> cis-Aconitate + H2O (R01325, EC 4.2.1.3). Catalysed by aconitate hydratase A / 2-methylisocitrate dehydratase: TL08_10835.
(3) cis-Aconitate <=> Isocitrate. Isocitrate <=> cis-Aconitate + H2O (R01900, EC 4.2.1.3). Catalysed by aconitate hydratase A / 2-methylisocitrate dehydratase: TL08_10835.
(4) Isocitrate => Glyoxylate. Isocitrate <=> Succinate + Glyoxylate (R00479, EC 4.1.3.1). Catalysed by isocitrate/methylisocitrate lyase: TL08_04325.
(5) Acetyl-CoA + Glyoxylate <=> (S)-Malate. (S)-Malate + CoA <=> Acetyl-CoA + H2O + Glyoxylate (R00472, EC 2.3.3.9). Catalysed by malate synthase: TL08_16270, TL08_24835.
(6) (S)-Malate <=> Oxaloacetate. (S)-Malate + NAD+ <=> Oxaloacetate + NADH + H+ (R00342, EC 1.1.1.37). Catalysed by malate dehydrogenase: TL08_24505.

Reaction sequence 2 (genes listed for only part of it):
(1) D-Ribulose 1,5-bisphosphate => 2-Phosphoglycolate + 3-Phospho-D-glycerate. Reaction R03140. No gene is listed for this step.
(2) 2-Phosphoglycolate => Glycolate. 2-Phosphoglycolate + H2O <=> Glycolate + Orthophosphate (R01334, EC 3.1.3.18). Catalysed by phosphoglycolate phosphatase: TL08_26590.
(3) Glycolate + Oxygen <=> Glyoxylate + Hydrogen peroxide (R00475, EC 1.1.3.15). Catalysed by glycolate dehydrogenase FAD-linked subunit: TL08_26235.
(4) Hydrogen peroxide => Oxygen. 2 Hydrogen peroxide <=> Oxygen + 2 H2O (R00009, EC 1.11.1.6). Catalysed by catalase: TL08_01150, TL08_12310.
(5) From the product of step 3: Glyoxylate + L-Glutamate => 2-Oxoglutarate + Glycine. Glycine + 2-Oxoglutarate <=> Glyoxylate + L-Glutamate (R00372, EC 2.6.1.44, 2.6.1.-). Catalysed by alanine-glyoxylate transaminase / serine-glyoxylate transaminase / serine-pyruvate transaminase: TL08_09980; 2-aminoadipate transaminase: TL08_16290, TL08_27105.
  Alternative to step 5: Glyoxylate => Glycine. L-Alanine + Glyoxylate <=> Pyruvate + Glycine (R00369, EC 2.6.1.44, 2.6.1.-). Catalysed by alanine-glyoxylate transaminase / serine-glyoxylate transaminase / serine-pyruvate transaminase: TL08_09980; 2-aminoadipate transaminase: TL08_16290, TL08_27105.
(6) Glycine => L-Serine. 5,10-Methylenetetrahydrofolate + Glycine + H2O <=> Tetrahydrofolate + L-Serine (R00945, EC 2.1.2.1). Catalysed by glycine hydroxymethyltransferase: TL08_07290.
(7) L-Serine + Glyoxylate <=> Hydroxypyruvate + Glycine (R00588, EC 2.6.1.45). Catalysed by alanine-glyoxylate transaminase / serine-glyoxylate transaminase / serine-pyruvate transaminase: TL08_09980.
(8) Hydroxypyruvate => D-Glycerate. Reaction R01388 or R01392. No gene is listed for this step.
(9) D-Glycerate => 3-Phospho-D-glycerate. Reaction R01514. No gene is listed for this step.
(10) From the product of step 7: Glycine => Ammonia. Glycine + Tetrahydrofolate + NAD+ <=> 5,10-Methylenetetrahydrofolate + Ammonia + CO2 + NADH + H+ (R01221, EC 1.4.1.27). Catalysed by glycine cleavage system P protein (glycine dehydrogenase): TL08_10765; dihydrolipoyl dehydrogenase: TL08_06395, TL08_21865; glycine cleavage system T protein (aminomethyltransferase): TL08_21845; glycine cleavage system H protein: TL08_10740.

Reaction sequence 3:
(1) Propanoyl-CoA => (S)-Methylmalonyl-CoA. ATP + Propanoyl-CoA + HCO3- <=> ADP + Orthophosphate + (S)-Methylmalonyl-CoA (R01859, EC 6.4.1.3). Catalysed by acetyl-CoA/propionyl-CoA/long-chain acyl-CoA carboxylase, biotin carboxylase, biotin carboxyl carrier protein: TL08_23745; propionyl-CoA/long-chain acyl-CoA carboxylase carboxyl transferase subunit: TL08_23620; acyl-CoA carboxylase epsilon subunit: TL08_23625.
(2) (S)-Methylmalonyl-CoA => (R)-Methylmalonyl-CoA. (R)-Methylmalonyl-CoA <=> (S)-Methylmalonyl-CoA (R02765, EC 5.1.99.1). Catalysed by methylmalonyl-CoA/ethylmalonyl-CoA epimerase: TL08_07460.
(3) (R)-Methylmalonyl-CoA <=> Succinyl-CoA (R00833, EC 5.4.99.2). Catalysed by methylmalonyl-CoA mutase, N-terminal domain: TL08_24020.

Further reactions:
  Acetyl-CoA => Acetoacetyl-CoA. 2 Acetyl-CoA <=> CoA + Acetoacetyl-CoA (R00238, EC 2.3.1.9). Catalysed by acetyl-CoA C-acetyltransferase: TL08_03860, TL08_07470.
  (2S)-Ethylmalonyl-CoA <=> (2R)-Ethylmalonyl-CoA (R09979, EC 5.1.99.1). Catalysed by methylmalonyl-CoA/ethylmalonyl-CoA epimerase: TL08_07460.
  2-Oxoglutarate + Glyoxylate => 2-Hydroxy-3-oxoadipate. 2-Hydroxy-3-oxoadipate + CO2 <=> 2-Oxoglutarate + Glyoxylate (R00474, EC 2.2.1.5). Catalysed by multifunctional 2-oxoglutarate metabolism enzyme: TL08_23010.
  Glycolate => Glyoxylate. Glycolate + Acceptor <=> Glyoxylate + Reduced acceptor (R00476, EC 1.1.99.14). Catalysed by glycolate dehydrogenase FAD-linked subunit: TL08_26235.
  L-Glutamate => L-Glutamine. ATP + L-Glutamate + Ammonia <=> ADP + Orthophosphate + L-Glutamine (R00253, EC 6.3.1.2). Catalysed by glutamine synthetase: TL08_21915, TL08_21980.
  D-Glycerate => 2-Phospho-D-glycerate. D-Glycerate + ATP <=> 2-Phospho-D-glycerate + ADP (R08572, EC 2.7.1.165). Catalysed by glycerate 2-kinase: TL08_18315, TL08_21805.
  Acetate => Acetyl-CoA. ATP + Acetate + CoA <=> AMP + Diphosphate + Acetyl-CoA (R00235, EC 6.2.1.1). Catalysed by acetyl-CoA synthetase: TL08_01360.
  4-Hydroxy-2-oxoglutarate <=> Pyruvate + Glyoxylate (R00470, EC 4.1.3.42). Catalysed by 2-dehydro-3-deoxyphosphogluconate aldolase / (4S)-4-hydroxy-2-oxoglutarate aldolase: TL08_08495, TL08_12470.
  N-Formylderivatives => Formate. 10-Formyltetrahydrofolate + H2O <=> Formate + Tetrahydrofolate (R00944, EC 3.5.1.10). Catalysed by formyltetrahydrofolate deformylase: TL08_02205.
  meso-Tartaric acid <=> 2-Hydroxy-3-oxosuccinate. meso-Tartaric acid + NAD+ <=> 2-Hydroxy-3-oxosuccinate + NADH + H+ (R02545, EC 1.1.1.93). Catalysed by tartrate dehydrogenase/decarboxylase / D-malate dehydrogenase: TL08_17810.
  (R,R)-Tartaric acid <=> 2-Hydroxy-3-oxosuccinate. (R,R)-Tartaric acid + NAD+ <=> 2-Hydroxy-3-oxosuccinate + NADH + H+ (R06180, EC 1.1.1.93). Catalysed by tartrate dehydrogenase/decarboxylase / D-malate dehydrogenase: TL08_17810.

The pathway described above: Glyoxylate and dicarboxylate metabolism - Actinoalloteichus hymeniacidonis
KEGG pathway ahm00630
Class: Metabolism > Carbohydrate metabolism

Modules complete in this genome:
  Glyoxylate cycle (M00012)
  Glycine cleavage system (M00621)
